Butanoate metabolism - Citrobacter rodentium
KEGG pathway cro00650
Organism: Citrobacter rodentium (Prokaryotes > Bacteria > Enterobacteria > Citrobacter)
Projected from a reference pathway through KEGG orthologs, so not all of it need apply to this organism.
Class: Metabolism > Carbohydrate metabolism

GABA (gamma-Aminobutyrate) shunt (module M00027, partly present):
(1) L-Glutamate => 4-Aminobutanoate. Reaction R00261. No gene is listed for this step.
(2) 4-Aminobutanoate <=> Succinate semialdehyde. 4-Aminobutanoate + 2-Oxoglutarate <=> Succinate semialdehyde + L-Glutamate (R01648, EC 2.6.1.19). Catalysed by 4-aminobutyrate aminotransferase: puuE (ROD_43631).
(3) Succinate semialdehyde => Succinate. Succinate semialdehyde + NAD+ + H2O <=> Succinate + NADH + H+ (R00713, EC 1.2.1.16, 1.2.1.24). Catalysed by succinate-semialdehyde dehydrogenase / glutarate-semialdehyde dehydrogenase: gabD (ROD_45761); succinate-semialdehyde dehydrogenase: ROD_15181. Alternatively: Succinate semialdehyde + NADP+ + H2O <=> Succinate + NADPH + H+ (R00714, EC 1.2.1.16, 1.2.1.79). Catalysed by succinate-semialdehyde dehydrogenase / glutarate-semialdehyde dehydrogenase: gabD; succinate-semialdehyde dehydrogenase: ROD_15181.

Further reactions:
- Acetyl-CoA <=> Acetoacetyl-CoA. 2 Acetyl-CoA <=> CoA + Acetoacetyl-CoA (R00238, EC 2.3.1.9). Catalysed by acetyl-CoA C-acetyltransferase: ROD_28981.
- Acetoacetate <=> (R)-3-Hydroxybutanoate. (R)-3-Hydroxybutanoate + NAD+ <=> Acetoacetate + NADH + H+ (R01361, EC 1.1.1.30). Catalysed by 3-hydroxybutyrate dehydrogenase: ROD_15521.
- Acetoacetate <=> Acetoacetyl-CoA. Succinyl-CoA + Acetoacetate <=> Succinate + Acetoacetyl-CoA (R00410, EC 2.8.3.5). Catalysed by 3-oxoacid CoA-transferase subunit A: ROD_15491.
- Succinate <=> Fumarate. Quinone + Succinate <=> Hydroquinone + Fumarate (R02164, EC 1.3.5.1). Catalysed by succinate dehydrogenase flavoprotein subunit: sdhA (ROD_07211); succinate dehydrogenase iron-sulfur subunit: sdhB (ROD_07221); succinate dehydrogenase cytochrome b subunit: sdhC (ROD_07191); succinate dehydrogenase membrane anchor subunit: sdhD (ROD_07201); succinate dehydrogenase flavoprotein subunit: frdA (ROD_32181); succinate dehydrogenase iron-sulfur subunit: frdB (ROD_32171); succinate dehydrogenase subunit C: frdC (ROD_32161); succinate dehydrogenase subunit D: frdD (ROD_32151).
- (R)-Malate <=> Pyruvate. (R)-Malate + NAD+ <=> Pyruvate + CO2 + NADH + H+ (R00215, EC 1.1.1.83). Catalysed by tartrate dehydrogenase/decarboxylase / D-malate dehydrogenase: ttuC' (ROD_11931), ROD_18421.
- Pyruvate => Acetyl-CoA. Acetyl-CoA + Formate <=> CoA + Pyruvate (R00212, EC 2.3.1.54). Catalysed by formate C-acetyltransferase: pflB (ROD_09721), tdcE (ROD_47631).
- Pyruvate => (S)-2-Acetolactate. (S)-2-Acetolactate + CO2 <=> 2 Pyruvate (R00226, EC 2.2.1.6). Catalysed by acetolactate synthase I/II/III large subunit: ilvI (ROD_00841), ilvG (ROD_39801), ilvB (ROD_40601); acetolactate synthase I/III small subunit: ilvH (ROD_00851), ilvN (ROD_40611); acetolactate synthase II small subunit: ilvM (ROD_39791).
- Pyruvate => Acetyl-CoA. 2 Reduced ferredoxin + Acetyl-CoA + CO2 + 2 H+ <=> 2 Oxidized ferredoxin + Pyruvate + CoA (R01196, EC 1.2.7.1). Catalysed by pyruvate-ferredoxin/flavodoxin oxidoreductase: ROD_16441.
- Butanal => Butanoyl-CoA. Butanal + CoA + NAD+ <=> Butanoyl-CoA + NADH + H+ (R01172, EC 1.2.1.10). Catalysed by acetaldehyde dehydrogenase / alcohol dehydrogenase: adh (ROD_08021), adhE (ROD_17681).
- Crotonoyl-CoA <=> (S)-3-Hydroxybutanoyl-CoA. (S)-3-Hydroxybutanoyl-CoA <=> Crotonoyl-CoA + H2O (R03026, EC 4.2.1.17). Catalysed by 3-hydroxyacyl-CoA dehydrogenase / enoyl-CoA hydratase / 3-hydroxybutyryl-CoA epimerase: fadJ (ROD_27451); 3-hydroxyacyl-CoA dehydrogenase / enoyl-CoA hydratase / 3-hydroxybutyryl-CoA epimerase / enoyl-CoA isomerase: fadB (ROD_39091).
- (S)-3-Hydroxybutanoyl-CoA <=> Acetoacetyl-CoA. (S)-3-Hydroxybutanoyl-CoA + NAD+ <=> Acetoacetyl-CoA + NADH + H+ (R01975, EC 1.1.1.35). Catalysed by 3-hydroxyacyl-CoA dehydrogenase / enoyl-CoA hydratase / 3-hydroxybutyryl-CoA epimerase: fadJ; 3-hydroxyacyl-CoA dehydrogenase / enoyl-CoA hydratase / 3-hydroxybutyryl-CoA epimerase / enoyl-CoA isomerase: fadB.
- (S)-3-Hydroxybutanoyl-CoA <=> (R)-3-Hydroxybutanoyl-CoA (R03276, EC 5.1.2.3). Catalysed by 3-hydroxyacyl-CoA dehydrogenase / enoyl-CoA hydratase / 3-hydroxybutyryl-CoA epimerase: fadJ; 3-hydroxyacyl-CoA dehydrogenase / enoyl-CoA hydratase / 3-hydroxybutyryl-CoA epimerase / enoyl-CoA isomerase: fadB.
- (R)-3-Hydroxybutanoyl-CoA <=> Acetoacetyl-CoA. (R)-3-Hydroxybutanoyl-CoA + NADP+ <=> Acetoacetyl-CoA + NADPH + H+ (R01977, EC 1.1.1.36). Catalysed by acetoacetyl-CoA reductase: ROD_12481.
- 4-Hydroxybutanoic acid <=> Succinate semialdehyde. 4-Hydroxybutanoic acid + NAD+ <=> Succinate semialdehyde + NADH + H+ (R01644, EC 1.1.1.61). Catalysed by 4-hydroxybutyrate dehydrogenase / sulfolactaldehyde 3-reductase: ROD_38791.
